# Drug metabolism - cytochrome P450 - Nesoenas mayeri (pink pigeon)
KEGG pathway nmay00982
Organism: Nesoenas mayeri (pink pigeon)
Genes are placed on KEGG's reference pathway by orthology. The organism may not use every step.
Only part of this genome's gene assignments is listed here.
Class: Metabolism > Xenobiotics biodegradation and metabolism

Reactions:
- Morphine (BAN) => Morphine-3-glucuronide. Morphine + UDP-glucuronate <=> Morphine-3-glucuronide + UDP (R08262, EC 2.4.1.17). Catalysed by glucuronosyltransferase: LOC308041800 (308041800).
- Morphine (BAN) => Morphine-6-glucuronide. Morphine + UDP-glucuronate <=> Morphine-6-glucuronide + UDP (R08263, EC 2.4.1.17). Catalysed by glucuronosyltransferase: LOC308041800.
- Codeine (USP) => Codeine-6-glucuronide. UDP-glucuronate + Codeine <=> UDP + Codeine-6-glucuronide (R08261, EC 2.4.1.17). Catalysed by glucuronosyltransferase: LOC308041800.
- Aldophosphamide => 4-Glutathionyl cyclophosphamide. Aldophosphamide + Glutathione <=> 4-Glutathionyl cyclophosphamide + H2O (R08280, EC 2.5.1.18). Catalysed by prostaglandin-H2 D-isomerase / glutathione transferase: HPGDS (308040159); glutathione S-transferase kappa 1: LOC308048439 (308048439), LOC308053066 (308053066).
- Citalopram aldehyde => Citalopram propionic acid. Citalopram aldehyde + H2O + Oxygen <=> Citalopram propionic acid + Hydrogen peroxide (R08349, EC 1.2.3.1). Catalysed by aldehyde oxidase: AOX1 (308042119).
